Organism: Daucus carota subsp. Sativus
Source: CarrotCyc enzyme list, placed on PMN pathways by enzyme name (computationally predicted pathway/genome database)

Steps:
1. a tRNAglu + L-glutamate + ATP => an L-glutamyl-[tRNAGlu] + diphosphate + AMP (EC 6.1.1.17)
   no enzyme is linked to this step in the database
2. an L-glutamyl-[tRNAGlu] + NADPH + H+ => (S)-4-amino-5-oxopentanoate + NADP+ + a tRNAglu (EC 1.2.1.70)
   enzyme: glutamyl-tRNA reductase, encoded by DCAR_020032, DCAR_029184, DCAR_030362, DCAR_009549
3. (S)-4-amino-5-oxopentanoate => 5-aminolevulinate (EC 5.4.3.8)
   enzyme: glutamate-1-semialdehyde aminotransferase, encoded by DCAR_021646
4. 2 5-aminolevulinate => H+ + 2 H2O + porphobilinogen (EC 4.2.1.24)
   enzyme: porphobilinogen synthase, encoded by DCAR_016682
5. 4 porphobilinogen + H2O => preuroporphyrinogen + 4 ammonium (EC 2.5.1.61)
   enzyme: hydroxymethylbilane synthase, encoded by DCAR_013737
6. preuroporphyrinogen => uroporphyrinogen-III + H2O (EC 4.2.1.75)
   enzyme: uroporphyrinogen-III synthase, encoded by DCAR_019467

Genes (8): DCAR_020032, DCAR_029184, DCAR_030362, DCAR_009549, DCAR_021646, DCAR_016682, DCAR_013737, DCAR_019467

The pathway described above is: tetrapyrrole biosynthesis I (from glutamate)

Identifier: PWY-5188
Pathway class: Tetrapyrrole Biosynthesis
Part of: superpathay of heme b biosynthesis from glutamate
Linked pathways: uroporphyrinogen-III -> heme b biosynthesis II (oxygen-independent) -> siroheme biosynthesis
Evidence in the reference record: experimental

Summary (from the reference record of this pathway):
Tetrapyrroles are compounds whose molecules have four rings of the pyrrole type, generally linked together by single-atom bridges between the alpha positions of the five-membered pyrrole rings. Tetrapyrroles function as a metal-binding cofactor in many important enzymes, proteins and pigments, such as heme, chlorophyll, cobalamine (vitamin B12), siroheme, and cofator F430. The biosynthesis of all of these cofactors start in a similar manner, with the production of the intermediate uroporphyrinogen-III. This intermediate is an important branch point: its methylation directs it toward siroheme, cobalamin or cofactor F430 synthesis, while decarboxylation directs it toward the synthesis of heme and chlorophyll [PMID 14633982]. The tetrapyrrole biosynthetic pathway shown here, which starts with glutamate, is found in plants, many bacteria (including Escherichia coli), and the archaea. The bisynthetic pathway proceed proceed through the important intermediate uroporphyrinogen-III, which is a major branch point that leads to biosynthesis of different tetrapyrrole compounds.
